EMBL GEMs Porphyrobacter sanguineus DSM 11032: Transport, extracellular
Organism: Porphyrobacter sanguineus DSM 11032
34 reactions and 15 genes.
The model file names no subsystems; reactions are grouped by the subsystem or pathway that their identifiers have in BiGG, VMH, KEGG or MetaCyc, so a group may be only a fragment of its pathway.

1. Acetaldehyde reversible transport (ACALDt)
   Acetaldehyde [extracellular space] ⇌ Acetaldehyde [cytosol]
   Genes: none (spontaneous)

2. L alanine reversible transport via proton symport (ALAt2r)
   L-Alanine [extracellular space] + H+ [extracellular space] ⇌ L-Alanine [cytosol] + H+ [cytosol]
   Genes: WP_072675175.1

3. Alanine-Sodium symporter (ALAt4)
   L-Alanine [extracellular space] + Sodium [extracellular space] → L-Alanine [cytosol] + Sodium [cytosol]
   Genes: WP_072675175.1

4. Aspartate transport via proton symport (2 H) (ASPt2_2)
   L-Aspartate [extracellular space] + 2 H+ [extracellular space] → L-Aspartate [cytosol] + 2 H+ [cytosol]
   Genes: WP_072673353.1

5. Benzoate transport (diffusion) (BZt)
   Benzoate [extracellular space] ⇌ Benzoate [cytosol]
   Genes: none (spontaneous)

6. Choline transport via proton symport (CHLt2)
   Choline [extracellular space] + H+ [extracellular space] ⇌ Choline [cytosol] + H+ [cytosol]
   Genes: WP_084662619.1

7. CO2 transporter via diffusion (CO2t)
   CO2 [extracellular space] ⇌ CO2 [cytosol]
   Genes: none (spontaneous)

8. Deoxyadenosine transport in via proton symport (DADNt2)
   Deoxyadenosine [extracellular space] + H+ [extracellular space] → Deoxyadenosine [cytosol] + H+ [cytosol]
   Genes: WP_084662440.1

9. Deoxycytidine transport in via proton symport (DCYTt2)
   Deoxycytidine [extracellular space] + H+ [extracellular space] → Deoxycytidine [cytosol] + H+ [cytosol]
   Genes: WP_084662440.1

10. D lactate transport via proton symport (D_LACt2)
   H+ [extracellular space] + D-Lactate [extracellular space] ⇌ H+ [cytosol] + D-Lactate [cytosol]

11. Deoxyuridine transport in via proton symport (DURIt2)
   Deoxyuridine [extracellular space] + H+ [extracellular space] → Deoxyuridine [cytosol] + H+ [cytosol]
   Genes: WP_084662440.1

12. Ethanolamine transport via diffusion  extracellular (ETHAt)
   Ethanolamine [extracellular space] ⇌ Ethanolamine [cytosol]

13. Fumarate transport via proton symport (2 H) (FUMt2_2)
   Fumarate [extracellular space] + 2 H+ [extracellular space] → Fumarate [cytosol] + 2 H+ [cytosol]
   Genes: WP_072673353.1

14. D-glucose transport in via proton symport (GLCt2)
   D-Glucose [extracellular space] + H+ [extracellular space] → D-Glucose [cytosol] + H+ [cytosol]
   Genes: WP_072673974.1

15. Glycolate transport via proton symport, reversible (GLYCLTt2r)
   Glycolate [extracellular space] + H+ [extracellular space] ⇌ Glycolate [cytosol] + H+ [cytosol]

16. Glycine reversible transport via proton symport (GLYt2r)
   Glycine [extracellular space] + H+ [extracellular space] ⇌ Glycine [cytosol] + H+ [cytosol]
   Genes: WP_072675175.1

17. H2O transport via diffusion (H2Ot)
   H2O [extracellular space] ⇌ H2O [cytosol]
   Genes: none (spontaneous)

18. H2St
   Hydrogen sulfide [extracellular space] ⇌ Hydrogen sulfide [cytosol]
   Genes: none (spontaneous)

19. Lactose transport via proton symport (LCTSt)
   H+ [extracellular space] + Lactose [extracellular space] ⇌ H+ [cytosol] + Lactose [cytosol]

20. Malate transport via proton symport (2 H) (MALt2_2)
   2 H+ [extracellular space] + L-Malate [extracellular space] → 2 H+ [cytosol] + L-Malate [cytosol]
   Genes: WP_072673353.1

21. Sodium proton antiporter  HNA is 11 (NAt3_1)
   Sodium [cytosol] + H+ [extracellular space] → H+ [cytosol] + Sodium [extracellular space]
   Genes: WP_072675375.1 or WP_072675377.1 or WP_072675379.1 or WP_072675380.1

22. Ammonia reversible transport (NH4t)
   Ammonium [extracellular space] ⇌ Ammonium [cytosol]
   Genes: none (spontaneous)

23. O2 transport  diffusion (O2t)
   O2 [extracellular space] ⇌ O2 [cytosol]
   Genes: none (spontaneous)

24. Pantothenate sodium symporter (PNTOt4)
   Sodium [extracellular space] + (R)-Pantothenate [extracellular space] ⇌ Sodium [cytosol] + (R)-Pantothenate [cytosol]

25. L proline reversible transport via proton symport (PROt2r)
   H+ [extracellular space] + L-Proline [extracellular space] ⇌ H+ [cytosol] + L-Proline [cytosol]
   Genes: WP_072673465.1 or WP_072673654.1

26. Na+/Proline-L symporter (PROt4)
   Sodium [extracellular space] + L-Proline [extracellular space] → Sodium [cytosol] + L-Proline [cytosol]
   Genes: WP_072673465.1

27. Pyridoxine transport via diffusion (PYDXNtr)
   Pyridoxine [extracellular space] ⇌ Pyridoxine [cytosol]

28. SO4t4 2 (SO4t4_2)
   2 Sodium [extracellular space] + Sulfate [extracellular space] → 2 Sodium [cytosol] + Sulfate [cytosol]
   Genes: WP_072673056.1

29. Spermidine transport out via proton antiport (SPMDt3)
   Spermidine [cytosol] + H+ [extracellular space] → H+ [cytosol] + Spermidine [extracellular space]
   Genes: WP_072673140.1

30. Uridine transport in via proton symport (URIt2)
   H+ [extracellular space] + Uridine [extracellular space] → H+ [cytosol] + Uridine [cytosol]
   Genes: WP_084662440.1

31. Xanthosine transport in via proton symport (XTSNt2)
   H+ [extracellular space] + Xanthosine [extracellular space] ⇌ H+ [cytosol] + Xanthosine [cytosol]

32. Citrate transport via succinate antiport (CITt7)
   Succinate [cytosol] + Citrate [extracellular space] → Citrate [cytosol] + Succinate [extracellular space]
   Genes: WP_072673942.1

33. Succinate transport via proton symport (2 H) (SUCCt2_2)
   2 H+ [extracellular space] + Succinate [extracellular space] → 2 H+ [cytosol] + Succinate [cytosol]
   Genes: WP_072673353.1

34. Succinate transport via proton symport (SUCCt2r)
   H+ [extracellular space] + Succinate [extracellular space] ⇌ H+ [cytosol] + Succinate [cytosol]
   Genes: WP_072674117.1

Genes: WP_072675175.1, WP_072673353.1, WP_084662619.1, WP_072673942.1, WP_084662440.1, WP_072673974.1, WP_072675375.1, WP_072675377.1, WP_072675379.1, WP_072675380.1, WP_072673465.1, WP_072673654.1, WP_072673056.1, WP_072673140.1, WP_072674117.1